# Butanoate metabolism - Nitratireductor mangrovi
KEGG pathway niy00650
Organism: Nitratireductor mangrovi (Prokaryotes > Bacteria > Alphaproteobacteria > Nitratireductor)
The steps and any description are KEGG's general ones. This genome's genes are matched to them by orthology.
Class: Metabolism > Carbohydrate metabolism

## Ketone body biosynthesis, acetyl-CoA => acetoacetate/3-hydroxybutyrate/acetone (module M00088, partly present)
1. Acetyl-CoA <=> Acetoacetyl-CoA. 2 Acetyl-CoA <=> CoA + Acetoacetyl-CoA (R00238, EC 2.3.1.9). Catalysed by acetyl-CoA C-acetyltransferase: FQ775_05315, FQ775_06445, FQ775_07735, FQ775_12145, FQ775_21480.
2. Acetoacetyl-CoA + Acetyl-CoA => (S)-3-Hydroxy-3-methylglutaryl-CoA. Reaction R01978. No gene is listed for this step.
3. (S)-3-Hydroxy-3-methylglutaryl-CoA => Acetoacetate + Acetyl-CoA. (S)-3-Hydroxy-3-methylglutaryl-CoA <=> Acetyl-CoA + Acetoacetate (R01360, EC 4.1.3.4). Catalysed by hydroxymethylglutaryl-CoA lyase: FQ775_13535.
4. Acetoacetate <=> (R)-3-Hydroxybutanoate. (R)-3-Hydroxybutanoate + NAD+ <=> Acetoacetate + NADH + H+ (R01361, EC 1.1.1.30). Catalysed by 3-hydroxybutyrate dehydrogenase: FQ775_06500, FQ775_21820.
5. From the product of step 3: Acetoacetate => Acetone. Reaction R01366. No gene is listed for this step.

## Further reactions
* Succinate semialdehyde => Succinate. Succinate semialdehyde + NAD+ + H2O <=> Succinate + NADH + H+ (R00713, EC 1.2.1.16). Catalysed by succinate-semialdehyde dehydrogenase / glutarate-semialdehyde dehydrogenase: FQ775_04645, FQ775_22305.
* Succinate semialdehyde => Succinate. Succinate semialdehyde + NADP+ + H2O <=> Succinate + NADPH + H+ (R00714, EC 1.2.1.16, 1.2.1.79). Catalysed by succinate-semialdehyde dehydrogenase / glutarate-semialdehyde dehydrogenase: FQ775_04645, FQ775_22305.
* Acetoacetate => Acetoacetyl-CoA. ATP + Acetoacetate + CoA <=> AMP + Diphosphate + Acetoacetyl-CoA (R01357, EC 6.2.1.16). Catalysed by acetoacetyl-CoA synthetase: FQ775_15530.
* Succinate <=> Fumarate. Quinone + Succinate <=> Hydroquinone + Fumarate (R02164, EC 1.3.5.1). Catalysed by succinate dehydrogenase flavoprotein subunit: FQ775_15860; succinate dehydrogenase iron-sulfur subunit: FQ775_15870; succinate dehydrogenase cytochrome b subunit: sdhC (FQ775_15850); succinate dehydrogenase membrane anchor subunit: sdhD (FQ775_15855).
* Pyruvate => (S)-2-Acetolactate. (S)-2-Acetolactate + CO2 <=> 2 Pyruvate (R00226, EC 2.2.1.6). Catalysed by acetolactate synthase I/II/III large subunit: FQ775_02040, FQ775_02620, FQ775_09250; acetolactate synthase I/III small subunit: ilvN (FQ775_02030).
* Butanoyl-CoA => Crotonoyl-CoA. Butanoyl-CoA + FAD <=> FADH2 + Crotonoyl-CoA (R01175, EC 1.3.8.1). Catalysed by butyryl-CoA dehydrogenase: FQ775_09275.
* Crotonoyl-CoA <=> (S)-3-Hydroxybutanoyl-CoA. (S)-3-Hydroxybutanoyl-CoA <=> Crotonoyl-CoA + H2O (R03026, EC 4.2.1.150, 4.2.1.17). Catalysed by enoyl-CoA hydratase: FQ775_13170; short-chain-enoyl-CoA hydratase: FQ775_02115, FQ775_19080; 3-hydroxyacyl-CoA dehydrogenase / enoyl-CoA hydratase / 3-hydroxybutyryl-CoA epimerase: FQ775_05310, FQ775_07740.
* (S)-3-Hydroxybutanoyl-CoA <=> Acetoacetyl-CoA. (S)-3-Hydroxybutanoyl-CoA + NAD+ <=> Acetoacetyl-CoA + NADH + H+ (R01975, EC 1.1.1.35). Catalysed by 3-hydroxyacyl-CoA dehydrogenase / enoyl-CoA hydratase / 3-hydroxybutyryl-CoA epimerase: FQ775_05310, FQ775_07740; 3-hydroxyacyl-CoA dehydrogenase: FQ775_01250.
* (S)-3-Hydroxybutanoyl-CoA <=> Acetoacetyl-CoA. (S)-3-Hydroxybutanoyl-CoA + NADP+ <=> Acetoacetyl-CoA + NADPH + H+ (R01976, EC 1.1.1.157). Catalysed by 3-hydroxybutyryl-CoA dehydrogenase: FQ775_22925.
* (S)-3-Hydroxybutanoyl-CoA <=> (R)-3-Hydroxybutanoyl-CoA (R03276, EC 5.1.2.3). Catalysed by 3-hydroxyacyl-CoA dehydrogenase / enoyl-CoA hydratase / 3-hydroxybutyryl-CoA epimerase: FQ775_05310, FQ775_07740.
* (R)-3-Hydroxybutanoyl-CoA <=> Acetoacetyl-CoA. (R)-3-Hydroxybutanoyl-CoA + NADP+ <=> Acetoacetyl-CoA + NADPH + H+ (R01977, EC 1.1.1.36). Catalysed by acetoacetyl-CoA reductase: phbB (FQ775_06440).
* (R)-3-Hydroxybutanoyl-CoA <=> Crotonoyl-CoA. (R)-3-Hydroxybutanoyl-CoA <=> Crotonoyl-CoA + H2O (R03027, EC 4.2.1.55). Catalysed by 3-hydroxybutyryl-CoA dehydratase: FQ775_19020.
* (R)-3-Hydroxybutanoyl-CoA <=> Poly-beta-hydroxybutyrate. n (R)-3-Hydroxybutanoyl-CoA <=> Poly-beta-hydroxybutyrate + n CoA (R04254, EC 2.3.1.304). Catalysed by poly[(R)-3-hydroxyalkanoate] polymerase subunit PhaC: phaC (FQ775_01745), FQ775_13770.
* Poly-beta-hydroxybutyrate <=> (R)-3-((R)-3-Hydroxybutanoyloxy)butanoate. Poly-beta-hydroxybutyrate + H2O <=> Poly[(R)-3-hydroxybutanoate]x + (R)-3-((R)-3-Hydroxybutanoyloxy)butanoate (R05118, EC 3.1.1.75). Catalysed by poly(3-hydroxybutyrate) depolymerase: FQ775_18225.
